Pentose phosphate pathway in Methylococcus capsulatus Bath

Genome GCF_000008325.1 (Gammaproteobacteria); 8 of 8 orthologous groups present.

- Zwf, Glucose-6-phosphate dehydrogenase (COG0364; EC 1.1.1.49): MCA_RS00125 (WP_026045869.1, 492 aa), MCA_RS14565 (WP_010962161.1, 494 aa)
  D-glucose 6-phosphate + NADP(+) = 6-phospho-D-glucono-1,5-lactone + NADPH + H(+)
- Pgl, 6-phosphogluconolactonase (COG0363; EC 3.1.1.31): MCA_RS00120 (WP_010959397.1, 235 aa), MCA_RS14560 (WP_010962160.1, 235 aa)
  6-phospho-D-glucono-1,5-lactone + H2O = 6-phospho-D-gluconate + H(+)
- Gnd, 6-phosphogluconate dehydrogenase (COG0362; EC 1.1.1.44): MCA_RS09550 (WP_010961197.1, 505 aa)
  6-phospho-D-gluconate + NADP(+) = D-ribulose 5-phosphate + CO2 + NADPH
- Rpe, Ribulose-5-phosphate 3-epimerase (COG0036; EC 5.1.3.1): MCA_RS12650 (WP_010961797.1, 230 aa)
  D-ribulose 5-phosphate = D-xylulose 5-phosphate
- RpiA, Ribose 5-phosphate isomerase A (COG0120; EC 5.3.1.6): MCA_RS01750 (WP_010959716.1, 218 aa)
  aldehydo-D-ribose 5-phosphate = D-ribulose 5-phosphate
- RpiB, Ribose 5-phosphate isomerase B (COG0698; EC 5.3.1.6): MCA_RS00215 (WP_010959415.1, 142 aa)
  aldehydo-D-ribose 5-phosphate = D-ribulose 5-phosphate
- TktA, Transketolase (COG0021; EC 2.2.1.1): MCA_RS14910 (WP_010962228.1, 670 aa), MCA_RS14940 (WP_228370233.1, 695 aa)
  D-sedoheptulose 7-phosphate + D-glyceraldehyde 3-phosphate = aldehydo-D-ribose 5-phosphate + D-xylulose 5-phosphate
- TalB, Transaldolase (COG0176; EC 2.2.1.2): MCA_RS14935 (WP_010962233.1, 329 aa)
  D-sedoheptulose 7-phosphate + D-glyceraldehyde 3-phosphate = D-erythrose 4-phosphate + beta-D-fructose 6-phosphate
